Ubiquinone and other terpenoid-quinone biosynthesis - Metarhizium acridum
KEGG pathway maw00130
Organism: Metarhizium acridum (Eukaryotes > Fungi > Ascomycetes > Sordariomycetes)
Projected from a reference pathway through KEGG orthologs, so not all of it need apply to this organism.
Class: Metabolism > Metabolism of cofactors and vitamins

Ubiquinone (UQ), also called coenzyme Q, and plastoquinone (PQ) are electron carriers in oxidative phosphorylation and photosynthesis, respectively. The quinoid nucleus of ubiquinone is derived from the shikimate pathway; 4-hydroxybenzoate is directly formed from chorismate in bacteria, while it can be formed from either chorismate or tyrosine in yeast. The following biosynthesis of terpenoid moiety involves reactions of prenylation, decarboxylation, and three hydroxylations alternating with three methylations. The order of these reactions are somewhat different between bacteria and yeast. Phylloquinone (vitamin K1), menaquinone (vitamin K2), and tocopherol (vitamin E) are fat-soluble vitamins. Phylloquinone is a compound present in all photosynthetic plants serving as a cofactor for photosystem I-mediated electron transport. Menaquinone is an obligatory component of the electron-transfer pathway in bacteria.

Ubiquinone biosynthesis, eukaryotes, 4-hydroxybenzoate + polyprenyl-PP => ubiquinone (module M00128, partly present):
1. 4-Hydroxybenzoate + all-trans-Polyprenyl diphosphate => 4-Hydroxy-3-polyprenylbenzoate. Reaction R05000. No gene is listed for this step.
2. 4-Hydroxy-3-polyprenylbenzoate => 3,4-Dihydroxy-5-polyprenylbenzoate. 4-Hydroxy-3-polyprenylbenzoate + 2 Reduced [2Fe-2S] ferredoxin + Oxygen + 2 H+ <=> 3,4-Dihydroxy-5-polyprenylbenzoate + 2 Oxidized [2Fe-2S] ferredoxin + H2O (R08770, EC 1.14.15.45). Catalysed by 4-hydroxy-3-polyprenylbenzoate 5-hydroxylase / 2-methoxy-6-polyprenylphenol 4-hydroxylase: COQ6_1 (19253117).
3. 3,4-Dihydroxy-5-polyprenylbenzoate => 3-Methoxy-4-hydroxy-5-polyprenylbenzoate. 3,4-Dihydroxy-5-polyprenylbenzoate + S-Adenosyl-L-methionine <=> 3-Methoxy-4-hydroxy-5-polyprenylbenzoate + S-Adenosyl-L-homocysteine (R08771, EC 2.1.1.114). Catalysed by polyprenyldihydroxybenzoate methyltransferase / 3-demethylubiquinol 3-O-methyltransferase: COQ3 (19247765).
4. 3-Methoxy-4-hydroxy-5-polyprenylbenzoate => 2-Polyprenyl-6-methoxyphenol. 3-Methoxy-4-hydroxy-5-polyprenylbenzoate <=> 2-Polyprenyl-6-methoxyphenol + CO2 (R08772, EC 4.1.1.130). Catalysed by 4-hydroxy-3-methoxy-5-polyprenylbenzoate decarboxylase: COQ4_1 (19251905).
5. 2-Polyprenyl-6-methoxyphenol => 2-Methoxy-6-all-trans-polyprenyl-1,4-benzoquinol. 2-Polyprenyl-6-methoxyphenol + 2 Reduced [2Fe-2S] ferredoxin + Oxygen + 2 H+ <=> 2-Methoxy-6-all-trans-polyprenyl-1,4-benzoquinol + 2 Oxidized [2Fe-2S] ferredoxin + H2O (R13426, EC 1.14.15.46). Catalysed by 4-hydroxy-3-polyprenylbenzoate 5-hydroxylase / 2-methoxy-6-polyprenylphenol 4-hydroxylase: COQ6_1.
6. 2-Methoxy-6-all-trans-polyprenyl-1,4-benzoquinol => 5-Methoxy-2-methyl-3-(all-trans-polyprenyl)benzene-1,4-diol. S-Adenosyl-L-methionine + 2-Methoxy-6-all-trans-polyprenyl-1,4-benzoquinol <=> S-Adenosyl-L-homocysteine + 5-Methoxy-2-methyl-3-(all-trans-polyprenyl)benzene-1,4-diol (R09737, EC 2.1.1.201). Catalysed by 2-methoxy-6-polyprenyl-1,4-benzoquinol methylase: COQ5_1 (90961377).
7. 5-Methoxy-2-methyl-3-(all-trans-polyprenyl)benzene-1,4-diol <=> 2-Polyprenyl-3-methyl-6-methoxy-1,4-benzoquinone. Reaction R13456. No gene is listed for this step.
8. 2-Polyprenyl-3-methyl-6-methoxy-1,4-benzoquinone => 2-Polyprenyl-3-methyl-5-hydroxy-6-methoxy-1,4-benzoquinone. 2-Polyprenyl-3-methyl-6-methoxy-1,4-benzoquinone + NADH + Oxygen <=> 2-Polyprenyl-3-methyl-5-hydroxy-6-methoxy-1,4-benzoquinone + NAD+ + H2O (R13408, EC 1.14.13.253). Catalysed by 3-demethoxyubiquinone 3-hydroxylase (NADH): COQ7_1 (19245463).
9. 2-Polyprenyl-3-methyl-5-hydroxy-6-methoxy-1,4-benzoquinone <=> Ubiquinone. 2-Polyprenyl-3-methyl-5-hydroxy-6-methoxy-1,4-benzoquinone + S-Adenosyl-L-methionine <=> Ubiquinone + S-Adenosyl-L-homocysteine (R08781, EC 2.1.1.64). Catalysed by polyprenyldihydroxybenzoate methyltransferase / 3-demethylubiquinol 3-O-methyltransferase: COQ3.

Further reactions:
* 4-Hydroxy-3-polyprenylbenzoate => 2-Polyprenylphenol. 2-Polyprenylphenol + CO2 <=> 4-Hydroxy-3-polyprenylbenzoate (R04985, EC 4.1.1.98). Catalysed by flavin prenyltransferase: PAD1_3 (19252414).
* 5-Methoxy-2-methyl-3-(all-trans-polyprenyl)benzene-1,4-diol => 3-Demethylubiquinol. 5-Methoxy-2-methyl-3-(all-trans-polyprenyl)benzene-1,4-diol + Reduced acceptor + Oxygen <=> 3-Demethylubiquinol + Acceptor + H2O (R12067, EC 1.14.99.60). Catalysed by 3-demethoxyubiquinol 3-hydroxylase: COQ7_1.
* Phylloquinone => Phylloquinol. Phylloquinone + NADH + H+ <=> Phylloquinol + NAD+ (R03816, EC 1.6.5.2). Catalysed by NAD(P)H dehydrogenase (quinone): ALTA7_1 (19246179), ALTA7_2 (90964006).
* Links 2-Polyprenyl-3-methyl-6-methoxy-1,4-benzoquinone and 2-Polyprenyl-3-methyl-5-hydroxy-6-methoxy-1,4-benzoquinone. 2-Polyprenyl-3-methyl-6-methoxy-1,4-benzoquinone + Reduced acceptor + Oxygen <=> 2-Polyprenyl-3-methyl-5-hydroxy-6-methoxy-1,4-benzoquinone + Acceptor + H2O (R08775, EC 1.14.13.-). Catalysed by 3-demethoxyubiquinol 3-hydroxylase: COQ7_1.
* Menaquinone => Menaquinol. Menaquinone + H+ + NADH <=> Menaquinol + NAD+ (R02964, EC 1.6.5.2). Catalysed by NAD(P)H dehydrogenase (quinone): ALTA7_1, ALTA7_2.
* L-Tyrosine => 3-(4-Hydroxyphenyl)pyruvate. L-Tyrosine + 2-Oxoglutarate <=> 3-(4-Hydroxyphenyl)pyruvate + L-Glutamate (R00734, EC 2.6.1.5, 2.6.1.57). Catalysed by aromatic amino acid aminotransferase I / 2-aminoadipate transaminase: ARO8_1 (19251432).
* 3-(4-Hydroxyphenyl)pyruvate => Homogentisate. 3-(4-Hydroxyphenyl)pyruvate + Oxygen <=> Homogentisate + CO2 (R02521, EC 1.13.11.27). Catalysed by 4-hydroxyphenylpyruvate dioxygenase: J3458_019059 (19246326).
* 4-Coumarate => p-Coumaroyl-CoA. ATP + 4-Coumarate + CoA <=> AMP + Diphosphate + p-Coumaroyl-CoA (R01616, EC 6.2.1.12). Catalysed by 4-coumarate--CoA ligase: J3458_012864 (19246701).
* 2-Hexaprenyl-3-methyl-5-hydroxy-6-methoxy-1,4-benzoquinone => Ubiquinone. 2-Hexaprenyl-3-methyl-5-hydroxy-6-methoxy-1,4-benzoquinone + S-Adenosyl-L-methionine <=> Ubiquinone-6 + S-Adenosyl-L-homocysteine (R02175, EC 2.1.1.64). Catalysed by polyprenyldihydroxybenzoate methyltransferase / 3-demethylubiquinol 3-O-methyltransferase: COQ3.
* S-Adenosyl-L-methionine + 3-Demethylubiquinone-9 <=> S-Adenosyl-L-homocysteine + Ubiquinone-9 (R07235, EC 2.1.1.64). Catalysed by polyprenyldihydroxybenzoate methyltransferase / 3-demethylubiquinol 3-O-methyltransferase: COQ3.
* 2-Polyprenyl-6-methoxyphenol + Oxygen <=> 2-Polyprenyl-6-methoxy-1,4-benzoquinone + H2O (R08773, EC 1.14.13.-). Catalysed by 4-hydroxy-3-polyprenylbenzoate 5-hydroxylase / 2-methoxy-6-polyprenylphenol 4-hydroxylase: COQ6_1.
* 2-Polyprenyl-6-methoxy-1,4-benzoquinone + S-Adenosyl-L-methionine <=> 2-Polyprenyl-3-methyl-6-methoxy-1,4-benzoquinone + S-Adenosyl-L-homocysteine (R08774). Catalysed by 2-methoxy-6-polyprenyl-1,4-benzoquinol methylase: COQ5_1.
